Pathway: Glycine, serine and threonine metabolism - Candidatus Nucleicultrix amoebiphila
KEGG pathway naf00260
Organism: Candidatus Nucleicultrix amoebiphila (Prokaryotes > Bacteria > Alphaproteobacteria > Nucleicultrix)
Genes are placed on KEGG's reference pathway by orthology. The organism may not use every step.
Class: Metabolism > Amino acid metabolism

Serine is derived from 3-phospho-D-glycerate, an intermediate of glycolysis, and glycine is derived from serine. Threonine is an essential amino acid, which animals cannot synthesize. In bacteria and plants, threonine is derived from aspartate.

Reactions
  Glycine <=> L-Serine. 5,10-Methylenetetrahydrofolate + Glycine + H2O <=> Tetrahydrofolate + L-Serine (R00945, EC 2.1.2.1). Catalysed by glycine hydroxymethyltransferase: glyA (GQ61_00055).
  3-Phospho-D-glycerate <=> 3-Phosphonooxypyruvate. 3-Phospho-D-glycerate + NAD+ <=> 3-Phosphonooxypyruvate + NADH + H+ (R01513, EC 1.1.1.95). Catalysed by D-3-phosphoglycerate dehydrogenase / 2-oxoglutarate reductase: GQ61_06825.
  Dihydrolipoylprotein => Lipoylprotein. Dihydrolipoylprotein + NAD+ <=> Lipoylprotein + NADH + H+ (R03815, EC 1.8.1.4). Catalysed by dihydrolipoyl dehydrogenase: GQ61_00470, GQ61_08875.
  Aminoacetone => Methylglyoxal. Aminoacetone + H2O + Oxygen <=> Methylglyoxal + Ammonia + Hydrogen peroxide (R02529, EC 1.4.3.4). Catalysed by monoamine oxidase: GQ61_01765.
  Glycine => 5-Aminolevulinate. Succinyl-CoA + Glycine <=> 5-Aminolevulinate + CoA + CO2 (R00830, EC 2.3.1.37). Catalysed by 5-aminolevulinate synthase: GQ61_06505.
  2-Phospho-D-glycerate <=> 3-Phospho-D-glycerate (R01518, EC 5.4.2.12). Catalysed by 2,3-bisphosphoglycerate-independent phosphoglycerate mutase: GQ61_02890.
